Organism: Methanobrevibacter ruminantium M1, genome GCF_000024185.1 (Euryarchaeota); 8 of 18 orthologous groups of one pathway present.

- GpsA, Glycerol-3-phosphate dehydrogenase (COG0240; EC 1.1.1.94): MRU_RS10990 (WP_012956986.1, 323 aa)
  (1) sn-glycerol 3-phosphate + NAD(+) = dihydroxyacetone phosphate + NADH + H(+). (2) sn-glycerol 3-phosphate + NADP(+) = dihydroxyacetone phosphate + NADPH + H(+)
- GldA, Glycerol dehydrogenase (COG0371; EC 1.1.1.6): MRU_RS04815 (WP_012955757.1, 347 aa)
  glycerol + NAD(+) = dihydroxyacetone + NADH + H(+)
- PksG, 3-hydroxy-3-methylglutaryl CoA synthase (COG3425; EC 2.3.3.10): MRU_RS08200 (WP_012956438.1, 346 aa)
  acetoacetyl-CoA + acetyl-CoA + H2O = (3S)-3-hydroxy-3-methylglutaryl-CoA + CoA + H(+)
- HMG1, Hydroxymethylglutaryl-CoA reductase (COG1257; EC 1.1.1.34): MRU_RS05495 (WP_012955893.1, 400 aa)
  (R)-mevalonate + 2 NADP(+) + CoA = (3S)-3-hydroxy-3-methylglutaryl-CoA + 2 NADPH + 2 H(+)
- ERG12, Mevalonate kinase (COG1577; EC 2.7.1.36): MRU_RS04640 (WP_012955722.1, 327 aa)
  (R)-mevalonate + ATP = (R)-5-phosphomevalonate + ADP + H(+)
- LldD, Isopentenyl-diphosphate delta-isomerase (COG1304; EC 5.3.3.2): MRU_RS04650 (WP_012955724.1, 350 aa)
  isopentenyl diphosphate = dimethylallyl diphosphate
- IspA, Geranylgeranyl pyrophosphate synthase (COG0142; EC 2.5.1.10): MRU_RS04660 (WP_012955726.1, 331 aa)
  isopentenyl diphosphate + (2E)-geranyl diphosphate = (2E,6E)-farnesyl diphosphate + diphosphate
- IspD, 2-C-methyl-D-erythritol 4-phosphate cytidylyltransferase (COG1211; EC 2.7.7.60): MRU_RS05310 (WP_012955857.1, 256 aa)
  2-C-methyl-D-erythritol 4-phosphate + CTP + H(+) = 4-CDP-2-C-methyl-D-erythritol + diphosphate
Not found in this genome: GlpA (COG0578), DAK1 (COG2376), ERG8 (COG3890), MVD1 (COG3407), Idi (COG1443), Dxr (COG0743), IspE (COG1947), IspF (COG0245), IspG (COG0821), IspH (COG0761)

Pathway or system: Isoprenoid biosynthesis.
